Transport, periplasmatic in Bacteroides acidifaciens ERR2221208
Subsystem of AGORA2 Bacteroides acidifaciens ERR2221208, a genome-scale metabolic model of Bacteroides acidifaciens ERR2221208, version 2.01. It holds 144 reactions.

1. meso-2,6-Diaminoheptanedioate diffusion extracellular to periplasm (26DAP_Mtex)
   meso-2,6-Diaminoheptanedioate [extracellular space] ⇌ meso-2,6-Diaminoheptanedioate [periplasm]

2. meso-2,6-Diaminoheptanedioate transport via proton symport, reversible, periplasmatic (26DAPt2rpp)
   meso-2,6-Diaminoheptanedioate [periplasm] + H+ [periplasm] ⇌ meso-2,6-Diaminoheptanedioate [cytosol] + H+ [cytosol]

3. 2-Oxobutanoate diffusion extracellular to periplasm (2OBUTtex)
   2-Oxobutanoate [extracellular space] ⇌ 2-Oxobutanoate [periplasm]

4. 2-Oxobutanoate transport via proton symport, reversible, periplasmatic (2OBUTt2rpp)
   2-Oxobutanoate [periplasm] + H+ [periplasm] ⇌ 2-Oxobutanoate [cytosol] + H+ [cytosol]

5. acetate diffusion extracellular to periplasm (ACtex)
   Acetate [extracellular space] ⇌ Acetate [periplasm]

6. acetate transporter, periplasmatic (ACtrpp)
   Acetate [periplasm] ⇌ Acetate [cytosol]

7. Adenosine diffusion extracellular to periplasm (ADNtex)
   Adenosine [extracellular space] ⇌ Adenosine [periplasm]

8. Adenosine Transport Cnt3, periplasmatic (ADNCNT3tcpp)
   Adenosine [periplasm] + H+ [periplasm] ⇌ Adenosine [cytosol] + H+ [cytosol]

9. Adenosylcobalamin diffusion extracellular to periplasm (ADOCBLtex)
   Adenosylcobalamin [extracellular space] ⇌ Adenosylcobalamin [periplasm]

10. Adenosylcobalamin transport via ABC system, periplasmatic (ADOCBLabcpp)
   Adenosylcobalamin [periplasm] + ATP [cytosol] + H2O [cytosol] → Adenosylcobalamin [cytosol] + ADP [cytosol] + H+ [cytosol] + phosphate [cytosol]

11. L-alanine diffusion extracellular to periplasm (ALA_Ltex)
   L-alanine [extracellular space] ⇌ L-alanine [periplasm]

12. L-Alanine Reversible Transport via Proton Symport, periplasmatic (ALAt2rpp)
   L-alanine [periplasm] + H+ [periplasm] ⇌ L-alanine [cytosol] + H+ [cytosol]

13. Arabinotriose diffusion extracellular to periplasm (ARABTTRtex)
   Arabinotriose [extracellular space] ⇌ Arabinotriose [periplasm]

14. L-arabinose diffusion extracellular to periplasm (ARAB_Ltex)
   L-arabinose [extracellular space] ⇌ L-arabinose [periplasm]

15. L-arginine diffusion extracellular to periplasm (ARG_Ltex)
   L-arginine [extracellular space] ⇌ L-arginine [periplasm]

16. L arginine transport in via proton symport, periplasmatic (ARGt2pp)
   L-arginine [periplasm] + H+ [periplasm] → L-arginine [cytosol] + H+ [cytosol]

17. Benzamide transport via proton symport, periplasm (BZAMt2rpp)
   Benzamide [periplasm] + H+ [periplasm] ⇌ Benzamide [cytosol] + H+ [cytosol]

18. beta-glucuronidase reaction product export Benzoate, periplasmatic (BZtepp)
   benzoate [cytosol] → benzoate [periplasm]

19. benzoate diffusion extracellular to periplasm (BZtex)
   benzoate [extracellular space] ⇌ benzoate [periplasm]

20. calcium(2+) diffusion extracellular to periplasm (CA2tex), EC 3.6.3.8
   calcium(2+) [extracellular space] ⇌ calcium(2+) [periplasm]

21. citrate-ca2[c]:H+ symporter, periplasmatic (CITCAtpp)
   calcium(2+) [periplasm] + Citrate [periplasm] + H+ [periplasm] ⇌ calcium(2+) [cytosol] + Citrate [cytosol] + H+ [cytosol]

22. Cob(I)alamin diffusion extracellular to periplasm (CBL1tex)
   Cob(I)alamin [extracellular space] ⇌ Cob(I)alamin [periplasm]

23. Cob(1)alamin transport via ABC system, periplasmatic (CBL1abcpp), EC 3.6.3.33
   ATP [cytosol] + Cob(I)alamin [periplasm] + H2O [cytosol] → ADP [cytosol] + Cob(I)alamin [cytosol] + H+ [cytosol] + phosphate [cytosol]

24. Cob(II)alamin diffusion extracellular to periplasm (CBL2tex)
   Cob(II)alamin [extracellular space] ⇌ Cob(II)alamin [periplasm]

25. Cob(II)alamin transport via ABC system, periplasmatic (CBL2abcpp)
   ATP [cytosol] + Cob(II)alamin [periplasm] + H2O [cytosol] → ADP [cytosol] + Cob(II)alamin [cytosol] + H+ [cytosol] + phosphate [cytosol]

26. cadmium transport out via ABC system, periplasmatic (CD2abc1pp)
   ATP [cytosol] + Cadmium [cytosol] + H2O [cytosol] → ADP [cytosol] + Cadmium [periplasm] + H+ [cytosol] + phosphate [cytosol]

27. Cadmium diffusion extracellular to periplasm (CD2tex)
   Cadmium [extracellular space] ⇌ Cadmium [periplasm]

28. Citrate diffusion extracellular to periplasm (CITtex)
   Citrate [extracellular space] ⇌ Citrate [periplasm]

29. Chloride diffusion extracellular to periplasm (CLtex)
   Chloride [extracellular space] ⇌ Chloride [periplasm]

30. Major Facilitator(MFS) TCDB:2.A.1.14.6, periplasmatic (r2137pp)
   Chloride [periplasm] ⇌ Chloride [cytosol]

31. carbon dioxide diffusion extracellular to periplasm (CO2tex)
   CO2 [extracellular space] ⇌ CO2 [periplasm]

32. CO2 Transporter via Diffusion, periplasmatic (CO2tpp)
   CO2 [periplasm] ⇌ CO2 [cytosol]

33. Co2+ diffusion extracellular to periplasm (COBALT2tex)
   Co2+ [extracellular space] ⇌ Co2+ [periplasm]

34. Cobalt transport via ABC system, periplasmatic (Coabcpp)
   ATP [cytosol] + Co2+ [periplasm] + H2O [cytosol] → ADP [cytosol] + Co2+ [cytosol] + H+ [cytosol] + phosphate [cytosol]

35. chromate transport out via proton antiport, periplasmatic (CRO4t3pp)
   chromate [cytosol] + H+ [periplasm] ⇌ chromate [periplasm] + H+ [cytosol]

36. chromate diffusion extracellular to periplasm (CRO4tex)
   chromate [extracellular space] ⇌ chromate [periplasm]

37. Cu2+ diffusion extracellular to periplasm (CU2tex)
   Cu2+ [extracellular space] ⇌ Cu2+ [periplasm]

38. Copper transport via ABC system, periplasmatic (Cuabcpp)
   ATP [cytosol] + Cu2+ [periplasm] + H2O [cytosol] → ADP [cytosol] + Cu2+ [cytosol] + H+ [cytosol] + phosphate [cytosol]

39. Copper export via ATPase, periplasmatic (Cut1pp)
   ATP [cytosol] + Cu2+ [cytosol] + H2O [cytosol] → ADP [cytosol] + Cu2+ [periplasm] + H+ [cytosol] + phosphate [cytosol]

40. Cytidine diffusion extracellular to periplasm (CYTDtex)
   Cytidine [extracellular space] ⇌ Cytidine [periplasm]

41. Cytidine Transport in via Proton Symport, Reversible, periplasmatic (CYTDt2rpp)
   Cytidine [periplasm] + H+ [periplasm] ⇌ Cytidine [cytosol] + H+ [cytosol]

42. 2-deoxyadenosine diffusion extracellular to periplasm (DAD_2tex)
   2-deoxyadenosine [extracellular space] ⇌ 2-deoxyadenosine [periplasm]

43. deoxyadenosine transport in via proton symport reversible, periplasmatic (DADNt2rpp)
   2-deoxyadenosine [periplasm] + H+ [periplasm] ⇌ 2-deoxyadenosine [cytosol] + H+ [cytosol]

44. Deoxycytidine diffusion extracellular to periplasm (DCYTtex)
   Deoxycytidine [extracellular space] ⇌ Deoxycytidine [periplasm]

45. deoxycytidine transport in via proton symport reversible, periplasmatic (DCYTt2rpp)
   Deoxycytidine [periplasm] + H+ [periplasm] ⇌ Deoxycytidine [cytosol] + H+ [cytosol]

46. Deoxyguanosine diffusion extracellular to periplasm (DGSNtex)
   Deoxyguanosine [extracellular space] ⇌ Deoxyguanosine [periplasm]

47. deoxyguanosine transport in via proton symport, periplasmatic (DGSNt2pp)
   Deoxyguanosine [periplasm] + H+ [periplasm] → Deoxyguanosine [cytosol] + H+ [cytosol]

48. Deoxyinosine diffusion extracellular to periplasm (DINtex)
   Deoxyinosine [extracellular space] ⇌ Deoxyinosine [periplasm]

49. deoxyinosine transport in via proton symport, periplasmatic (DINSt2pp)
   Deoxyinosine [periplasm] + H+ [periplasm] → Deoxyinosine [cytosol] + H+ [cytosol]

50. Deoxyuridine diffusion extracellular to periplasm (DURItex)
   Deoxyuridine [extracellular space] ⇌ Deoxyuridine [periplasm]

51. deoxyuridine transport in via proton symport, periplasmatic (DURIt2pp)
   Deoxyuridine [periplasm] + H+ [periplasm] → Deoxyuridine [cytosol] + H+ [cytosol]

52. Fe2+ diffusion extracellular to periplasm (FE2tex)
   Fe2+ [extracellular space] ⇌ Fe2+ [periplasm]

53. iron (II) transport via ABC system, periplasmatic (FE2abcpp)
   ATP [cytosol] + Fe2+ [periplasm] + H2O [cytosol] → ADP [cytosol] + Fe2+ [cytosol] + H+ [cytosol] + phosphate [cytosol]

54. Fe3+ diffusion extracellular to periplasm (FE3tex)
   Fe3+ [extracellular space] ⇌ Fe3+ [periplasm]

55. iron (III) transport via ABC system, periplasmatic (FE3abcpp), EC 3.6.3.30
   ATP [cytosol] + Fe3+ [periplasm] + H2O [cytosol] → ADP [cytosol] + Fe3+ [cytosol] + H+ [cytosol] + phosphate [cytosol]

56. Folate diffusion extracellular to periplasm (FOLtex)
   Folate [extracellular space] ⇌ Folate [periplasm]

57. Folate transport via ECF transporter, periplasmatic (FOLabcpp)
   ATP [cytosol] + Folate [periplasm] + H2O [cytosol] → ADP [cytosol] + Folate [cytosol] + H+ [cytosol] + phosphate [cytosol]

58. Formate diffusion extracellular to periplasm (FORtex)
   Formate [extracellular space] ⇌ Formate [periplasm]

59. formate transport via diffusion, periplasmatic (FORtpp)
   Formate [periplasm] ⇌ Formate [cytosol]

60. Fumarate diffusion extracellular to periplasm (FUMtex)
   Fumarate [extracellular space] ⇌ Fumarate [periplasm]

61. fumarate irreversible transport via symport, periplasmatic (FUMt2pp)
   Fumarate [periplasm] + H+ [periplasm] → Fumarate [cytosol] + H+ [cytosol]

62. galactitol diffusion extracellular to periplasm (GALTtex)
   galactitol [extracellular space] ⇌ galactitol [periplasm]

63. Galactitol transport via PEP:Pyr PTS, periplasmatic (GALTptspp)
   galactitol [periplasm] + Phosphoenolpyruvate [cytosol] → Galactitol 1-phosphate [cytosol] + Pyruvate [cytosol]

64. galacturonate transport in via proton symport, periplasmatic (GALURt2rpp)
   D-Galacturonate [cytosol] + H+ [cytosol] ⇌ D-Galacturonate [periplasm] + H+ [periplasm]

65. D-Galacturonate diffusion extracellular to periplasm (GALURtex)
   D-Galacturonate [extracellular space] ⇌ D-Galacturonate [periplasm]

66. D-glucuronate diffusion extracellular to periplasm (GLCURtex)
   D-glucuronate [extracellular space] ⇌ D-glucuronate [periplasm]

67. glucuronate transport in via proton symport, periplasmatic (GLCURt2rpp)
   D-glucuronate [periplasm] + H+ [periplasm] ⇌ D-glucuronate [cytosol] + H+ [cytosol]

68. D-glucose diffusion extracellular to periplasm (GLC_Dtex)
   D-glucose [extracellular space] ⇌ D-glucose [periplasm]

69. D-glucose transport via ABC system, periplasmatic (GLCabcpp), EC 3.6.3.17
   ATP [cytosol] + D-glucose [periplasm] + H2O [cytosol] → ADP [cytosol] + D-glucose [cytosol] + H+ [cytosol] + phosphate [cytosol]

70. Glycerol 3-phosphate diffusion extracellular to periplasm (GLYC3Ptex)
   Glycerol 3-phosphate [extracellular space] ⇌ Glycerol 3-phosphate [periplasm]

71. glycerol-3-phosphate transport in via proton symport, periplasmatic (GLYC3Ptpp)
   Glycerol 3-phosphate [periplasm] + H+ [periplasm] ⇌ Glycerol 3-phosphate [cytosol] + H+ [cytosol]

72. Glycerol diffusion extracellular to periplasm (GLYCtex)
   Glycerol [extracellular space] ⇌ Glycerol [periplasm]

73. Glycerol Transport via Channel, periplasmatic (GLYCtpp)
   Glycerol [cytosol] ⇌ Glycerol [periplasm]

74. Guanosine diffusion extracellular to periplasm (GSNtex)
   Guanosine [extracellular space] ⇌ Guanosine [periplasm]

75. Guanosine Transport in via Proton Symport Reversible, periplasmatic (GSNt2rpp)
   Guanosine [periplasm] + H+ [periplasm] ⇌ Guanosine [cytosol] + H+ [cytosol]

76. Oxidized glutathione diffusion extracellular to periplasm (GTHOXtex)
   Oxidized glutathione [extracellular space] ⇌ Oxidized glutathione [periplasm]

77. oxidized glutathione irreversible uniport, periplasmatic (GTHOXti3pp)
   Oxidized glutathione [periplasm] → Oxidized glutathione [cytosol]

78. Water diffusion extracellular to periplasm (H2Otex)
   H2O [extracellular space] ⇌ H2O [periplasm]

79. H2O Transport via Diffusion, periplasmatic (H2Otpp)
   H2O [periplasm] ⇌ H2O [cytosol]

80. Hydrogen sulfide diffusion extracellular to periplasm (H2Stex)
   Hydrogen sulfide [extracellular space] ⇌ Hydrogen sulfide [periplasm]

81. h2s transport (diffusion), periplasmatic (H2Stpp)
   Hydrogen sulfide [periplasm] ⇌ Hydrogen sulfide [cytosol]

82. Mercury (Hg+2) ABC transporter, periplasmatic (HG2abcpp)
   ATP [cytosol] + H2O [cytosol] + Hg2+ [cytosol] → ADP [cytosol] + H+ [cytosol] + Hg2+ [periplasm] + phosphate [cytosol]

83. Hg2+ diffusion extracellular to periplasm (HG2tex)
   Hg2+ [extracellular space] ⇌ Hg2+ [periplasm]

84. proton diffusion extracellular to periplasm (Htex)
   H+ [extracellular space] ⇌ H+ [periplasm]

85. Inosine diffusion extracellular to periplasm (INStex)
   Inosine [extracellular space] ⇌ Inosine [periplasm]

86. Inosine Transport in via Proton Symport, Reversible, periplasmatic (INSt2pp)
   H+ [periplasm] + Inosine [periplasm] ⇌ H+ [cytosol] + Inosine [cytosol]

87. potassium diffusion extracellular to periplasm (Ktex)
   potassium [extracellular space] ⇌ potassium [periplasm]

88. potassium transport via uniport reversible (facilitated diffusion), periplasmatic (Kt1rpp)
   potassium [periplasm] ⇌ potassium [cytosol]

89. potassium proton antiporter irreversible, periplasmatic (Kt3pp)
   H+ [periplasm] + potassium [cytosol] → H+ [cytosol] + potassium [periplasm]

90. D-lactate diffusion extracellular to periplasm (LAC_Dtex)
   D-lactate [extracellular space] ⇌ D-lactate [periplasm]

91. D-Lactate Transport via Proton Symport, periplasmatic (D_LACt2pp)
   H+ [periplasm] + D-lactate [periplasm] ⇌ H+ [cytosol] + D-lactate [cytosol]

92. L-leucine diffusion extracellular to periplasm (LEU_Ltex)
   L-leucine [extracellular space] ⇌ L-leucine [periplasm]

93. L-leucine reversible transport via proton symport, periplasmatic (LEUt2rpp)
   H+ [periplasm] + L-leucine [periplasm] ⇌ H+ [cytosol] + L-leucine [cytosol]

94. L-lysine diffusion extracellular to periplasm (LYS_Ltex)
   L-lysine [extracellular space] ⇌ L-lysine [periplasm]

95. L-lysine transport out via proton antiport reversible, periplasmatic (LYSt3rpp)
   H+ [periplasm] + L-lysine [cytosol] ⇌ H+ [cytosol] + L-lysine [periplasm]

96. magnesium diffusion extracellular to periplasm (MG2tex)
   magnesium [extracellular space] ⇌ magnesium [periplasm]

97. magnesium transport via ABC system, periplasmatic (MG2abcpp)
   ATP [cytosol] + H2O [cytosol] + magnesium [periplasm] → ADP [cytosol] + H+ [cytosol] + magnesium [cytosol] + phosphate [cytosol]

98. Mn2+ diffusion extracellular to periplasm (MN2tex)
   Mn2+ [extracellular space] ⇌ Mn2+ [periplasm]

99. manganese transport in via proton symport, periplasmatic (MNt2pp)
   H+ [periplasm] + Mn2+ [periplasm] → H+ [cytosol] + Mn2+ [cytosol]

100. Sodium diffusion extracellular to periplasm (NA1tex)
   Sodium [extracellular space] ⇌ Sodium [periplasm]

101. Sodium Proton Antiporter (H:Na Is 1:1), periplasmatic (NAt3_1pp)
   H+ [periplasm] + Sodium [cytosol] ⇌ H+ [cytosol] + Sodium [periplasm]

102. Transport of Ammonium ion, periplasmatic (NH4tbpp)
   Ammonium [periplasm] ⇌ Ammonium [cytosol]

103. Ammonium diffusion extracellular to periplasm (NH4tex)
   Ammonium [extracellular space] ⇌ Ammonium [periplasm]

104. O2 transport in via diffusion, periplasmatic (O2t5ipp)
   O2 [periplasm] → O2 [cytosol]

105. O2 diffusion extracellular to periplasm (O2tex)
   O2 [extracellular space] ⇌ O2 [periplasm]

106. octadecanoate (n-C18:0) diffusion extracellular to periplasm (OCDCAtex)
   octadecanoate (n-C18:0) [extracellular space] ⇌ octadecanoate (n-C18:0) [periplasm]

107. Octadecanoate transport via proton symport, periplasmatic (OCDCAt2pp)
   H+ [periplasm] + octadecanoate (n-C18:0) [periplasm] → H+ [cytosol] + octadecanoate (n-C18:0) [cytosol]

108. Lead diffusion extracellular to periplasm (PBtex)
   Lead [extracellular space] ⇌ Lead [periplasm]

109. Lead (Pb+2) ABC transporter, periplasmatic (PBtpp)
   ATP [cytosol] + H2O [cytosol] + Lead [cytosol] → ADP [cytosol] + H+ [cytosol] + Lead [periplasm] + phosphate [cytosol]

110. Protoheme diffusion extracellular to periplasm (PHEMEtex)
   Protoheme [extracellular space] ⇌ Protoheme [periplasm]

111. Heme transport via ABC system, periplasmatic (HEMEtipp)
   ATP [cytosol] + H2O [cytosol] + Protoheme [periplasm] → ADP [cytosol] + H+ [cytosol] + Protoheme [cytosol] + phosphate [cytosol]

112. phosphate transport via ABC system, periplasmatic (PIabcpp)
   ATP [cytosol] + H2O [cytosol] + phosphate [periplasm] → ADP [cytosol] + H+ [cytosol] + 2 phosphate [cytosol]

113. PIt7ir, periplasmatic (PIt7irpp)
   3 Sodium [periplasm] + phosphate [periplasm] → 3 Sodium [cytosol] + phosphate [cytosol]

114. hydrogenphosphate diffusion extracellular to periplasm (PItex)
   phosphate [extracellular space] ⇌ phosphate [periplasm]

115. Putrescine diffusion extracellular to periplasm (PTRCtex)
   Putrescine [extracellular space] ⇌ Putrescine [periplasm]

116. Putrescine-ABC transport, periplasmatic (PTRCabcpp), EC 3.6.3.31
   ATP [cytosol] + H2O [cytosol] + Putrescine [periplasm] → ADP [cytosol] + H+ [cytosol] + phosphate [cytosol] + Putrescine [cytosol]

117. L-Rhamnose diffusion extracellular to periplasm (RMNtex)
   L-Rhamnose [extracellular space] ⇌ L-Rhamnose [periplasm]

118. L-rhamnose transport via proton symport, periplasmatic (RMNt2pp)
   H+ [periplasm] + L-Rhamnose [periplasm] ⇌ H+ [cytosol] + L-Rhamnose [cytosol]

119. L-serine diffusion extracellular to periplasm (SER_Ltex)
   L-serine [extracellular space] ⇌ L-serine [periplasm]

120. L-serine reversible transport via proton symport, periplasmatic (SERt2rpp)
   H+ [periplasm] + L-serine [periplasm] ⇌ H+ [cytosol] + L-serine [cytosol]

121. Siroheme diffusion extracellular to periplasm (SHEMEtex)
   Siroheme [extracellular space] ⇌ Siroheme [periplasm]

122. Siroheme transport via ABC system, periplasmatic (SHEMEabcpp)
   ATP [cytosol] + H2O [cytosol] + Siroheme [periplasm] → ADP [cytosol] + H+ [cytosol] + phosphate [cytosol] + Siroheme [cytosol]

123. sulfate diffusion extracellular to periplasm (SO4tex)
   sulfate [extracellular space] ⇌ sulfate [periplasm]

124. sulfate transport in via proton symport, periplasmatic (SO4t2pp)
   H+ [periplasm] + sulfate [periplasm] ⇌ H+ [cytosol] + sulfate [cytosol]

125. Spermidine diffusion extracellular to periplasm (SPMDtex)
   Spermidine [extracellular space] ⇌ Spermidine [periplasm]

126. spermidine transport via ABC system, periplasmatic (SPMDabcpp), EC 3.6.3.31
   ATP [cytosol] + H2O [cytosol] + Spermidine [periplasm] → ADP [cytosol] + H+ [cytosol] + phosphate [cytosol] + Spermidine [cytosol]

127. Succinate diffusion extracellular to periplasm (SUCCtex)
   Succinate [extracellular space] ⇌ Succinate [periplasm]

128. succinate transport via proton symport, periplasmatic (SUCCt2rpp)
   H+ [periplasm] + Succinate [periplasm] ⇌ H+ [cytosol] + Succinate [cytosol]

129. L-threonine diffusion extracellular to periplasm (THR_Ltex)
   L-threonine [extracellular space] ⇌ L-threonine [periplasm]

130. L-threonine reversible transport via proton symport, periplasmatic (THRt2rpp)
   H+ [periplasm] + L-threonine [periplasm] ⇌ H+ [cytosol] + L-threonine [cytosol]

131. Thymidine diffusion extracellular to periplasm (THYMDtex)
   Thymidine [extracellular space] ⇌ Thymidine [periplasm]

132. Thymidine Transport in via Proton Symport Reversible, periplasmatic (THMDt2rpp)
   H+ [periplasm] + Thymidine [periplasm] ⇌ H+ [cytosol] + Thymidine [cytosol]

133. tetradecanoate (n-C14:0) diffusion extracellular to periplasm (TTDCAtex)
   tetradecanoate (n-C14:0) [extracellular space] ⇌ tetradecanoate (n-C14:0) [periplasm]

134. Tetradecanoate transport via proton symport, periplasmatic (TTDCAt2pp)
   H+ [periplasm] + tetradecanoate (n-C14:0) [periplasm] → H+ [cytosol] + tetradecanoate (n-C14:0) [cytosol]

135. uracil diffusion extracellular to periplasm (URAtex)
   uracil [extracellular space] ⇌ uracil [periplasm]

136. uracil transport in via proton symport, periplasmatic (URAt2pp)
   H+ [periplasm] + uracil [periplasm] → H+ [cytosol] + uracil [cytosol]

137. Urea diffusion extracellular to periplasm (UREAtex)
   Urea [extracellular space] ⇌ Urea [periplasm]

138. Urea Transport via Facilitate Diffusion, periplasmatic (UREAtpp)
   Urea [periplasm] ⇌ Urea [cytosol]

139. Uridine diffusion extracellular to periplasm (URItex)
   Uridine [extracellular space] ⇌ Uridine [periplasm]

140. Uridine Transport in via Proton Symport Reversible, periplasmatic (URIt2rpp)
   H+ [periplasm] + Uridine [periplasm] ⇌ H+ [cytosol] + Uridine [cytosol]

141. aldehydo-D-xylose diffusion extracellular to periplasm (XYL_Dtex)
   aldehydo-D-xylose [extracellular space] ⇌ aldehydo-D-xylose [periplasm]

142. D-Xylose Reversible Transport, periplasmatic (XYLtpp)
   aldehydo-D-xylose [periplasm] ⇌ aldehydo-D-xylose [cytosol]

143. Zinc diffusion extracellular to periplasm (ZN2tex)
   Zinc [extracellular space] ⇌ Zinc [periplasm]

144. zinc transport via ABC system, periplasmatic (ZNabcpp), EC 3.6.3.5
   ATP [cytosol] + H2O [cytosol] + Zinc [periplasm] → ADP [cytosol] + H+ [cytosol] + phosphate [cytosol] + Zinc [cytosol]